# Protein biosynthesis > translation initiation > Pre-Initiation Complex (PIC) module > eIF2 Met-tRNA binding factor activity > eIF2-GDP recycling complex (eIF2B) > component eIF2B-alpha

Organism: Selaginella moellendorffii
Source: MapMan bin assignment (PLAZA 5.0)

Genes assigned to this bin (1):
- SMO203G0081

Identifier: 17.4.1.2.3.1
Parent bin: Protein biosynthesis > translation initiation > Pre-Initiation Complex (PIC) module > eIF2 Met-tRNA binding factor activity > eIF2-GDP recycling complex (eIF2B)
